A KEGG organism pathway
Organism: Bradyrhizobium pachyrhizi (Prokaryotes > Bacteria > Alphaproteobacteria > Bradyrhizobium)
Derived from the reference map by orthology, which does not show that the pathway is active here.

## Reactions
Cyclohexanone => epsilon-Caprolactone. Cyclohexanone + Oxygen + NADPH + H+ <=> epsilon-Caprolactone + NADP+ + H2O (R02231, EC 1.14.13.22). Catalysed by cyclohexanone monooxygenase: QA639_02955.
epsilon-Caprolactone => 6-Hydroxyhexanoic acid. epsilon-Caprolactone + H2O <=> 6-Hydroxyhexanoic acid (R03751, EC 3.1.1.17, 3.1.1.83). Catalysed by gluconolactonase: QA639_10430, QA639_10980, QA639_11415, QA639_14550, QA639_14635, QA639_15245, QA639_17830; epsilon-lactone hydrolase: QA639_11770, QA639_01400.
Adipyl-CoA => 5-Carboxy-2-pentenoyl-CoA. Adipyl-CoA + FAD <=> 5-Carboxy-2-pentenoyl-CoA + FADH2 (R06943, EC 1.3.99.-). Catalysed by acyl-CoA dehydrogenase: QA639_05975.
5-Carboxy-2-pentenoyl-CoA => (3S)-3-Hydroxyadipyl-CoA. 5-Carboxy-2-pentenoyl-CoA + H2O <=> (3S)-3-Hydroxyadipyl-CoA (R06942, EC 4.2.1.17). Catalysed by enoyl-CoA hydratase: QA639_15750; 3-hydroxyacyl-CoA dehydrogenase / enoyl-CoA hydratase / 3-hydroxybutyryl-CoA epimerase: QA639_38940, QA639_10995.
(3S)-3-Hydroxyadipyl-CoA => 3-Oxoadipyl-CoA. (3S)-3-Hydroxyadipyl-CoA + NAD+ <=> 3-Oxoadipyl-CoA + NADH + H+ (R06941, EC 1.1.1.35). Catalysed by 3-hydroxyacyl-CoA dehydrogenase / enoyl-CoA hydratase / 3-hydroxybutyryl-CoA epimerase: QA639_38940, QA639_10995.
Cyclohexyl isocyanide => N-Cyclohexylformamide. N-Cyclohexylformamide <=> Cyclohexyl isocyanide + H2O (R05771, EC 4.2.1.103). Catalysed by cyclohexyl-isocyanide hydratase: QA639_06750, QA639_20330.
Cyclohexane => Cyclohexanol. Cyclohexane + Oxygen + NADH + H+ <=> Cyclohexanol + NAD+ + H2O (R06945, EC 1.14.15.3). Catalysed by alkane 1-monooxygenase: QA639_25735.

Name of this pathway: Caprolactam degradation - Bradyrhizobium pachyrhizi
KEGG pathway bpah00930
Class: Metabolism > Xenobiotics biodegradation and metabolism
